L-lysine biosynthesis via AAA pathway in Aspergillus rambellii

Class: Amino-acid biosynthesis. Proteins placed by automatic annotation (unreviewed entries).

Sub-pathway: L-alpha-aminoadipate from 2-oxoglutarate
Step 1 of 5: homocitrate synthase (EC 2.3.3.14). Genes: ARAM_000969 (A0A0F8V345)
  acetyl-CoA + 2-oxoglutarate + H2O = (2R)-homocitrate + CoA + H(+) [RHEA:12929]
Step 3 of 5: homoaconitate hydratase (EC 4.2.1.36). Genes: ARAM_003119 (A0A0F8UR29)
  (2R,3S)-homoisocitrate = cis-homoaconitate + H2O [RHEA:15485]

Sub-pathway: L-lysine from L-alpha-aminoadipate (fungal route)
Step 1 of 3: L-aminoadipate-semialdehyde dehydrogenase (EC 1.2.1.31); L-2-aminoadipate reductase (EC 1.2.1.95). Genes: ARAM_006244 (A0A0F8UDH6)
  (S)-2-amino-6-oxohexanoate + NAD(+) + H2O = L-2-aminoadipate + NADH + 2 H(+) [RHEA:12308]
  (S)-2-amino-6-oxohexanoate + AMP + diphosphate + NADP(+) = L-2-aminoadipate + NADPH + ATP + H(+) [RHEA:46936]
  (S)-2-amino-6-oxohexanoate + NADP(+) + H2O = L-2-aminoadipate + NADPH + 2 H(+) [RHEA:12304]
Step 3 of 3: saccharopine dehydrogenase (NAD(+), L-lysine-forming) (EC 1.5.1.7). Genes: ARAM_002729 (A0A0F8WMB3)
  L-saccharopine + NAD(+) + H2O = L-lysine + 2-oxoglutarate + NADH + H(+) [RHEA:12440]
